# Folate biosynthesis - Aurantimicrobium minutum
KEGG pathway amin00790
Organism: Aurantimicrobium minutum (Prokaryotes > Bacteria > Actinomycetota > Aurantimicrobium)
The steps and any description are KEGG's general ones. This genome's genes are matched to them by orthology.
Only part of this genome's gene assignments is listed here.
Class: Metabolism > Metabolism of cofactors and vitamins

[Tetrahydrofolate biosynthesis, GTP => THF (module M00126, partly present)]
Step 1: GTP => Formamidopyrimidine nucleoside triphosphate. GTP + H2O <=> Formamidopyrimidine nucleoside triphosphate (R00428, EC 3.5.4.16). Catalysed by GTP cyclohydrolase IA: AUMI_112680.
Step 2: Formamidopyrimidine nucleoside triphosphate => 2,5-Diaminopyrimidine nucleoside triphosphate. Formamidopyrimidine nucleoside triphosphate + H2O <=> 2,5-Diaminopyrimidine nucleoside triphosphate + Formate (R05046, EC 3.5.4.16). Catalysed by GTP cyclohydrolase IA: AUMI_112680.
Step 3: 2,5-Diaminopyrimidine nucleoside triphosphate <=> 2,5-Diamino-6-(5'-triphosphoryl-3',4'-trihydroxy-2'-oxopentyl)-amino-4-oxopyrimidine (R05048, EC 3.5.4.16). Catalysed by GTP cyclohydrolase IA: AUMI_112680.
Step 4: 2,5-Diamino-6-(5'-triphosphoryl-3',4'-trihydroxy-2'-oxopentyl)-amino-4-oxopyrimidine => 7,8-Dihydroneopterin 3'-triphosphate. 7,8-Dihydroneopterin 3'-triphosphate + H2O <=> 2,5-Diamino-6-(5'-triphosphoryl-3',4'-trihydroxy-2'-oxopentyl)-amino-4-oxopyrimidine (R04639, EC 3.5.4.16). Catalysed by GTP cyclohydrolase IA: AUMI_112680.
Step 5: 7,8-Dihydroneopterin 3'-triphosphate => Dihydroneopterin phosphate. Reaction R04638.
Step 6: Dihydroneopterin phosphate => 7,8-Dihydroneopterin. Reaction R04621.
Step 7: 7,8-Dihydroneopterin => 6-(Hydroxymethyl)-7,8-dihydropterin. 7,8-Dihydroneopterin <=> Glycolaldehyde + 6-(Hydroxymethyl)-7,8-dihydropterin (R03504, EC 4.1.2.25). Catalysed by 7,8-dihydroneopterin aldolase/epimerase/oxygenase: AUMI_112660.
Step 8: 6-(Hydroxymethyl)-7,8-dihydropterin => 6-Hydroxymethyl-7,8-dihydropterin diphosphate. ATP + 6-(Hydroxymethyl)-7,8-dihydropterin <=> AMP + 6-Hydroxymethyl-7,8-dihydropterin diphosphate (R03503, EC 2.7.6.3). Catalysed by 2-amino-4-hydroxy-6-hydroxymethyldihydropteridine diphosphokinase: AUMI_112650.
Step 9: From the product of step 7: 6-(Hydroxymethyl)-7,8-dihydropterin => Dihydropteroate. 6-(Hydroxymethyl)-7,8-dihydropterin + 4-Aminobenzoate <=> Dihydropteroate + H2O (R03066, EC 2.5.1.15). Catalysed by dihydropteroate synthase: AUMI_112670.
Step 10: From the product of step 8: 6-Hydroxymethyl-7,8-dihydropterin diphosphate => Dihydropteroate. 6-Hydroxymethyl-7,8-dihydropterin diphosphate + 4-Aminobenzoate <=> Diphosphate + Dihydropteroate (R03067, EC 2.5.1.15). Catalysed by dihydropteroate synthase: AUMI_112670.
Step 11: Dihydropteroate => Dihydrofolate. ATP + Dihydropteroate + L-Glutamate <=> ADP + Orthophosphate + Dihydrofolate (R02237, EC 6.3.2.12, 6.3.2.17). Catalysed by dihydrofolate synthase / folylpolyglutamate synthase: AUMI_16530.
Step 12: Dihydrofolate <=> Tetrahydrofolate. Reaction R00936 or R00939.

[Further reactions]
GTP => 2,5-Diamino-6-(5-phospho-D-ribosylamino)pyrimidin-4(3H)-one. GTP + 4 H2O <=> Formate + 2,5-Diamino-6-(5-phospho-D-ribosylamino)pyrimidin-4(3H)-one + 2 Orthophosphate (R00425, EC 3.5.4.25). Catalysed by 3,4-dihydroxy 2-butanone 4-phosphate synthase / GTP cyclohydrolase II: AUMI_10840.
7,8-Dihydroneopterin => 7,8-Dihydroxanthopterin. 7,8-Dihydroneopterin + Oxygen <=> 7,8-Dihydroxanthopterin + Formate + Glycolaldehyde (R11037, EC 1.13.11.81). Catalysed by 7,8-dihydroneopterin aldolase/epimerase/oxygenase: AUMI_112660.
7,8-Dihydroneopterin <=> 7,8-Dihydromonapterin (R11073, EC 5.1.99.8). Catalysed by 7,8-dihydroneopterin aldolase/epimerase/oxygenase: AUMI_112660.
Tetrahydrofolate <=> THF-L-glutamate. ATP + Tetrahydrofolate + L-Glutamate <=> ADP + Orthophosphate + THF-L-glutamate (R00942, EC 6.3.2.17). Catalysed by dihydrofolate synthase / folylpolyglutamate synthase: AUMI_16530.
Chorismate => 4-Amino-4-deoxychorismate. Chorismate + L-Glutamine <=> 4-Amino-4-deoxychorismate + L-Glutamate (R01716, EC 2.6.1.85). Catalysed by para-aminobenzoate synthetase component II: AUMI_113710; para-aminobenzoate synthetase component I: AUMI_13780.
THF-polyglutamate <=> THF-polyglutamate. ATP + THF-polyglutamate(n) + L-Glutamate <=> ADP + Orthophosphate + THF-polyglutamate(n+1) (R04241, EC 6.3.2.17). Catalysed by dihydrofolate synthase / folylpolyglutamate synthase: AUMI_16530.
